Glycerol fermentation in Ascochyta lentis

Class: Polyol metabolism. Proteins placed by automatic annotation (unreviewed entries).

Sub-pathway: glycerone phosphate from glycerol (oxidative route)
Step 2 of 2: glycerone kinase (EC 2.7.1.29); triokinase (EC 2.7.1.28). Genes: EKO04_001818 (A0A8H7JCR8), EKO04_009132 (A0A8H7MH13)
  dihydroxyacetone + ATP = dihydroxyacetone phosphate + ADP + H(+) [RHEA:15773]
  D-glyceraldehyde + ATP = D-glyceraldehyde 3-phosphate + ADP + H(+) [RHEA:13941]
